A KEGG organism pathway
Organism: Flavobacterium ammonificans (Prokaryotes > Bacteria > Bacteroidota > Flavobacterium)
Genes are placed on KEGG's reference pathway by orthology. The organism may not use every step.

Reactions
  beta-Alanine => Pantothenate. ATP + (R)-Pantoate + beta-Alanine <=> AMP + Diphosphate + Pantothenate (R02473, EC 6.3.2.1). Catalysed by pantoate--beta-alanine ligase: panC (SHINM13_07240).
  L-Aspartate => beta-Alanine. L-Aspartate <=> beta-Alanine + CO2 (R00489, EC 4.1.1.11). Catalysed by aspartate 1-decarboxylase: panD (SHINM13_07230).
  3-Aminopropanal => beta-Alanine. 3-Aminopropanal + NAD+ + H2O <=> beta-Alanine + NADH + H+ (R00904, EC 1.2.1.3). Catalysed by aldehyde dehydrogenase (NAD+): aldH (SHINM13_15330).
  4-Aminobutyraldehyde => 4-Aminobutanoate. 4-Aminobutyraldehyde + NAD+ + H2O <=> 4-Aminobutanoate + NADH + H+ (R02549, EC 1.2.1.3). Catalysed by aldehyde dehydrogenase (NAD+): aldH.

This pathway is beta-Alanine metabolism - Flavobacterium ammonificans.
KEGG pathway fao00410
Class: Metabolism > Metabolism of other amino acids
